Transport, Outer Membrane in Pseudacidovorax intermedius NS331
Subsystem of EMBL GEMs Pseudacidovorax intermedius NS331, a genome-scale metabolic model of Pseudacidovorax intermedius NS331. It holds 19 reactions and 12 genes.
The model file names no subsystems; reactions are grouped by the subsystem or pathway that their identifiers have in BiGG, VMH, KEGG or MetaCyc, so a group may be only a fragment of its pathway.

1. Ketogluconate transport via diffusion  extracellular to periplasm
   2-Dehydro-D-gluconate [extracellular space] <=> 2-Dehydro-D-gluconate [periplasm]

2. 4-Hydroxybenzoate transport (extracellular)
   4-Hydroxybenzoate [extracellular space] <=> 4-Hydroxybenzoate [periplasm]
   Genes: WP_058642883.1 or WP_058643954.1

3. Arsenate transporter (extracellular to periplasm)
   Arsenate [extracellular space] <=> Arsenate [periplasm]
   Genes: WP_058642883.1 or WP_058643954.1

4. Butanol transport via diffusion (extracellular to periplasm)
   Butanol [extracellular space] <=> Butanol [periplasm]
   Genes: WP_058642883.1 or WP_058643954.1

5. Benzyl alcohol transport via diffusion (extraorganism to periplasm)
   Benzyl alcohol [periplasm] <=> Benzyl alcohol [extracellular space]
   Genes: WP_058642883.1 or WP_058643954.1

6. Benzoate transport via diffusion (extracellular to periplasm)
   Benzoate [extracellular space] <=> Benzoate [periplasm]
   Genes: WP_058642883.1 or WP_058643954.1

7. CHOLS LPAREN ex RPAREN
   Choline sulfate [extracellular space] <=> Choline sulfate [periplasm]
   Genes: WP_058641783.1

8. Conyferyl alcohol transport via diffusion  extracellular to periplasm
   Coniferol [extracellular space] <=> Coniferol [periplasm]

9. Guanine transport via diffusion (extracellular to periplasm)
   Guanine [extracellular space] <=> Guanine [periplasm]
   Genes: WP_058642883.1 or WP_058643954.1

10. 4-hydroxyphenylacetate transport via diffusion (extracellular to periplasm)
   4-Hydroxyphenylacetate [extracellular space] <=> 4-Hydroxyphenylacetate [periplasm]
   Genes: WP_058642382.1

11. Isobutyrate transport via diffusion (extracellular to periplasm)
   Isobutyrate [extracellular space] <=> Isobutyrate [periplasm]
   Genes: WP_058642883.1 or WP_058643954.1

12. KDO(2)-lipid IV A transport via vector (periplasm to extracellular)
   KDO(2)-lipid IV(A) [periplasm] => KDO(2)-lipid IV(A) [extracellular space]

13. Oxalate:Formate antiporter (extracellular to periplasm)
   Oxalate [extracellular space] <=> Oxalate [periplasm]
   Genes: WP_058642883.1 or WP_058643954.1

14. Salmochelin S4 Fe III transport via ton system extracellular
   H+ [periplasm] + Salmochelin-S4-Fe-III [extracellular space] => H+ [cytosol] + Salmochelin-S4-Fe-III [periplasm]
   Genes: WP_058640354.1 and WP_058640825.1 and WP_058643516.1 and WP_082702478.1

15. Toluene  outer membrane porin transport
   Toluene [extracellular space] <=> Toluene [periplasm]
   Genes: WP_058642883.1 or WP_058643954.1

16. Novobiocin transport via diffusion (extracellular to periplasm)
   Novobiocin [extracellular space] <=> Novobiocin [periplasm]
   Genes: none (spontaneous)

17. Novobiocin transport via TolC system
   H+ [periplasm] + Novobiocin [periplasm] => H+ [cytosol] + Novobiocin [extracellular space]
   Genes: (WP_058640236.1 and WP_058643431.1 and WP_082702181.1) or (WP_058640236.1 and WP_082702181.1 and WP_082702438.1)

18. Rifampin transport via diffusion (extracellular to periplasm)
   Rifampin [extracellular space] <=> Rifampin [periplasm]
   Genes: none (spontaneous)

19. Rifampin transport via TolC system
   H+ [periplasm] + Rifampin [periplasm] => H+ [cytosol] + Rifampin [extracellular space]
   Genes: (WP_058640236.1 and WP_058643431.1 and WP_082702181.1) or (WP_058640236.1 and WP_082702181.1 and WP_082702438.1)

Genes: WP_058642883.1, WP_058643954.1, WP_058641783.1, WP_058642382.1, WP_058640236.1, WP_058643431.1, WP_082702181.1, WP_082702438.1, WP_058640354.1, WP_058640825.1, WP_058643516.1, WP_082702478.1